# L-amino-acid oxidase (Amine oxidase [flavin-containing] A, Maoa, UniProt Q63817)

Organism: Rattus norvegicus
EC: 1.4.3.4

## Function
Catalyzes the oxidative deamination of biogenic and xenobiotic amines and has important functions in the metabolism of neuroactive and vasoactive amines in the central nervous system and peripheral tissues. MAOA preferentially oxidizes biogenic amines such as 5-hydroxytryptamine (5-HT), norepinephrine and epinephrine.

## Reactions catalysed
L-Aspartic acid + Water + Oxygen <=> Oxalacetic acid + Ammonia + Hydrogen peroxide
L-Phenylalanine + Water + Oxygen => Phenylpyruvic acid + Ammonia + Hydrogen peroxide
L-Tyrosine + Water + Oxygen => 4-Hydroxyphenylpyruvic acid + Ammonia + Hydrogen peroxide
L-Methionine + Water + Oxygen => 2-Oxo-4-methylthiobutanoic acid + Ammonia + Hydrogen peroxide